4-amino-2-methyl-5-phosphomethylpyrimidine biosynthesis in Chlorella ohadii
Subsystem of Chlorella Ohadii GEM (fayazsoleymani/c_ohadii_GEM), a genome-scale metabolic model of Chlorella ohadii. It holds 3 reactions and 11 genes.
The model file names no subsystems; reactions are grouped by the subsystem or pathway that their identifiers have in BiGG, VMH, KEGG or MetaCyc, so a group may be only a fragment of its pathway.

1. (R)3-hydroxymyristoyl-[acp]-[acyl-carrier protein]hydro-lyase (trans-tetradeca-2-enoyl-[acyl-carrier-protein]-forming);(3R)-3-hydroxytetradecanoyl-[acp] dehydratase;(R)-3-hydroxymyristoyl-[acp] dehydratase;(3R)-3-hydroxymyristoyl-[acyl-carrier protein] dehydratase (RXN-9537), EC 4.2.1.59
   R-3-hydroxymyristoyl-ACPs → Tetradec-2-enoyl-ACPs + H2O  (chloroplast)
   Genes: KAI7835759.1

2. tryptamine oxidase (arm_RXN-1401), EC 1.4.3.4
   oxygen [cytoplasm] + tryptamine [cytoplasm] + H2O [cytoplasm] → pmet_RXN-1401 [0]
   Genes: KAI7841213.1 or KAI7837241.1 or KAI7838052.1 or KAI7838053.1 or KAI7839402.1 or KAI7842303.1 or KAI7842911.1 or KAI7844054.1 or KAI7845494.1 or KAI7846465.1

3. tRXN_ASN_mi_ch
   L-asparagine [mitochondrion] → L-asparagine [chloroplast]

Genes: KAI7835759.1, KAI7841213.1, KAI7837241.1, KAI7838052.1, KAI7838053.1, KAI7839402.1, KAI7842303.1, KAI7842911.1, KAI7844054.1, KAI7845494.1, KAI7846465.1